Organism: Ornithinicoccus hortensis. Proteins placed by automatic annotation (unreviewed entries).

Sub-pathway: AMP from ADP
Step 1 of 1: adenylate kinase (EC 2.7.4.3). Genes: adk (FB467_1136, A0A542YPK7)
  AMP + ATP = 2 ADP [RHEA:12973]

Sub-pathway: AMP from adenine
Step 1 of 1: adenine phosphoribosyltransferase (EC 2.4.2.7). Genes: apt (FB467_2449, A0A542YTD3)
  AMP + diphosphate = 5-phospho-alpha-D-ribose 1-diphosphate + adenine [RHEA:16609]

Pathway: AMP biosynthesis via salvage pathway (purine metabolism) in Ornithinicoccus hortensis.
